A KEGG organism pathway
Organism: Solanum stenotomum (Eukaryotes > Plants > Eudicots > Nightshade family)
Derived from the reference map by orthology, which does not show that the pathway is active here.

## Reaction sequence 1
1) Choline => Betaine aldehyde. Choline + Oxygen + 2 Reduced ferredoxin + 2 H+ <=> Betaine aldehyde + 2 H2O + 2 Oxidized ferredoxin (R07409, EC 1.14.15.7). Catalysed by choline monooxygenase: 125875798, 125875800, 125876598, 125877600.
2) Betaine aldehyde => Betaine. Betaine aldehyde + NAD+ + H2O <=> Betaine + NADH + 2 H+ (R02565, EC 1.2.1.8). Catalysed by betaine-aldehyde dehydrogenase: 125858008, 125873333; aldehyde dehydrogenase family 7 member A1: 125857478. Alternatively: Betaine aldehyde + NADP+ + H2O <=> Betaine + NADPH + 2 H+ (R02566, EC 1.2.1.8). Catalysed by betaine-aldehyde dehydrogenase: 125858008, 125873333; aldehyde dehydrogenase family 7 member A1: 125857478.

## Reaction sequence 2
1) Tetrahydrofolate <=> 5,10-Methylenetetrahydrofolate. 5,10-Methylenetetrahydrofolate + Glycine + H2O <=> Tetrahydrofolate + L-Serine (R00945, EC 2.1.2.1). Catalysed by glycine hydroxymethyltransferase: 125841158, 125846354, 125855348, 125862396, 125862588, 125866154, 125866631.
2) 5,10-Methylenetetrahydrofolate <=> 5,10-Methenyltetrahydrofolate. 5,10-Methylenetetrahydrofolate + NADP+ <=> 5,10-Methenyltetrahydrofolate + NADPH (R01220, EC 1.5.1.5). Catalysed by methylenetetrahydrofolate dehydrogenase (NADP+) / methenyltetrahydrofolate cyclohydrolase: 125843347, 125849993, 125865113.
3) 5,10-Methenyltetrahydrofolate <=> 10-Formyltetrahydrofolate. 5,10-Methenyltetrahydrofolate + H2O <=> 10-Formyltetrahydrofolate + H+ (R01655, EC 3.5.4.9). Catalysed by methylenetetrahydrofolate dehydrogenase (NADP+) / methenyltetrahydrofolate cyclohydrolase: 125843347, 125849993, 125865113.
4) 10-Formyltetrahydrofolate <=> Tetrahydrofolate. Tetrahydrofolate + Formate + ATP <=> ADP + Orthophosphate + 10-Formyltetrahydrofolate (R00943, EC 6.3.4.3). Catalysed by formate--tetrahydrofolate ligase: 125853417.

## Reaction sequence 3 (genes listed for only part of it)
1) L-Methionine => S-Adenosyl-L-methionine. Orthophosphate + Diphosphate + S-Adenosyl-L-methionine <=> ATP + L-Methionine + H2O (R00177, EC 2.5.1.6). Catalysed by S-adenosylmethionine synthetase: 125861228, 125864810, 125864860, 125870186.
2) S-Adenosyl-L-methionine => S-Adenosyl-L-homocysteine. S-Adenosyl-L-methionine + DNA cytosine <=> S-Adenosyl-L-homocysteine + 5-Methylcytosine in DNA (R04858, EC 2.1.1.37). Catalysed by DNA (cytosine-5)-methyltransferase 1: 125842260, 125844862, 125853463, 125855285, 125866575; DNA (cytosine-5)-methyltransferase 3: 125868385.
3) S-Adenosyl-L-homocysteine => L-Homocysteine. S-Adenosyl-L-homocysteine + H2O <=> Adenosine + L-Homocysteine (R00192, EC 3.13.2.1). Catalysed by adenosylhomocysteinase: 125852591, 125862204.
4) L-Serine + L-Homocysteine => L-Cystathionine. Reaction R01290. No gene is listed for this step.

## Further reactions
* Tetrahydrofolate <=> 5,10-Methylenetetrahydrofolate. [Protein]-S8-aminomethyldihydrolipoyllysine + Tetrahydrofolate <=> Dihydrolipoylprotein + 5,10-Methylenetetrahydrofolate + Ammonia (R04125, EC 2.1.2.10). Catalysed by glycine cleavage system T protein (aminomethyltransferase): 125846562.
* 5,10-Methylenetetrahydrofolate <=> Dihydrofolate. dUMP + 5,10-Methylenetetrahydrofolate <=> Dihydrofolate + dTMP (R02101, EC 2.1.1.45). Catalysed by dihydrofolate reductase / thymidylate synthase: 125873180.
* Dihydrofolate <=> Tetrahydrofolate. Tetrahydrofolate + NAD+ <=> Dihydrofolate + NADH + H+ (R00936, EC 1.5.1.3). Catalysed by dihydrofolate reductase / thymidylate synthase: 125873180.
* Dihydrofolate <=> Tetrahydrofolate. Tetrahydrofolate + NADP+ <=> Dihydrofolate + NADPH + H+ (R00939, EC 1.5.1.3). Catalysed by dihydrofolate reductase / thymidylate synthase: 125873180.
* 5,10-Methylenetetrahydrofolate => 5-Methyltetrahydrofolate. 5-Methyltetrahydrofolate + NAD+ <=> 5,10-Methylenetetrahydrofolate + NADH + H+ (R07168, EC 1.5.1.54). Catalysed by methylenetetrahydrofolate reductase (NADH): 125843730, 125868231.
* 5,10-Methenyltetrahydrofolate => Folinic acid. Folinic acid <=> 5,10-Methenyltetrahydrofolate + H2O (R02300, EC 2.1.2.10). Catalysed by glycine cleavage system T protein (aminomethyltransferase): 125846562.
* Folinic acid => 5,10-Methenyltetrahydrofolate. ATP + Folinic acid + H+ <=> ADP + Orthophosphate + 5,10-Methenyltetrahydrofolate (R02301, EC 6.3.3.2). Catalysed by 5-formyltetrahydrofolate cyclo-ligase: 125850750, 125860368.
* 5,10-Methenyltetrahydrofolate => Tetrahydrofolate. 5'-Phosphoribosylglycinamide + 5,10-Methenyltetrahydrofolate + H2O <=> 5'-Phosphoribosyl-N-formylglycinamide + Tetrahydrofolate (R04326, EC 2.1.2.2). Catalysed by phosphoribosylglycinamide formyltransferase: 125844150.
* 10-Formyltetrahydrofolate => Tetrahydrofolate. 10-Formyltetrahydrofolate + H2O <=> Formate + Tetrahydrofolate (R00944, EC 3.5.1.10). Catalysed by formyltetrahydrofolate deformylase: 125841888, 125872969.
* 10-Formyltetrahydrofolate <=> Tetrahydrofolate. 10-Formyltetrahydrofolate + 5'-Phosphoribosylglycinamide <=> Tetrahydrofolate + 5'-Phosphoribosyl-N-formylglycinamide (R04325, EC 2.1.2.2). Catalysed by phosphoribosylglycinamide formyltransferase: 125844150.
* 10-Formyltetrahydrofolate <=> Tetrahydrofolate. 10-Formyltetrahydrofolate + 1-(5'-Phosphoribosyl)-5-amino-4-imidazolecarboxamide <=> Tetrahydrofolate + 1-(5'-Phosphoribosyl)-5-formamido-4-imidazolecarboxamide (R04560, EC 2.1.2.3). Catalysed by phosphoribosylaminoimidazolecarboxamide formyltransferase / IMP cyclohydrolase: 125841236.
* L-Homocysteine => L-Methionine. S-Methyl-L-methionine + L-Homocysteine <=> 2 L-Methionine (R11063, EC 2.1.1.10). Catalysed by homocysteine S-methyltransferase: 125851856, 125870520.
* Folate => Tetrahydrofolate. Tetrahydrofolate + 2 NAD+ <=> Folate + 2 NADH + 2 H+ (R00937, EC 1.5.1.3). Catalysed by dihydrofolate reductase / thymidylate synthase: 125873180.
* Folate => Tetrahydrofolate. Tetrahydrofolate + 2 NADP+ <=> Folate + 2 NADPH + 2 H+ (R00940, EC 1.5.1.3). Catalysed by dihydrofolate reductase / thymidylate synthase: 125873180.
* Folate <=> Dihydrofolate. Dihydrofolate + NAD+ <=> Folate + NADH + H+ (R02235, EC 1.5.1.3). Catalysed by dihydrofolate reductase / thymidylate synthase: 125873180.
* Folate <=> Dihydrofolate. Dihydrofolate + NADP+ <=> Folate + NADPH + H+ (R02236, EC 1.5.1.3). Catalysed by dihydrofolate reductase / thymidylate synthase: 125873180.

## Other genes on the map
* 125842558: glycine cleavage system H protein [K02437]
* 125849188: glycine cleavage system H protein [K02437]
* 125851148: dihydrolipoyl dehydrogenase 2, chloroplastic-like [K00382; EC 1.8.1.4]
* 125863255: dihydrolipoyl dehydrogenase, mitochondrial-like [K00382; EC 1.8.1.4]
* 125866627: dihydrolipoyl dehydrogenase 1, mitochondrial [K00382; EC 1.8.1.4]
* 125869160: dihydrolipoyl dehydrogenase 1, chloroplastic-like isoform X1 [K00382; EC 1.8.1.4]
* 125875089: glycine cleavage system H protein [K02437]
* 125878526: glycine dehydrogenase (decarboxylating), mitochondrial [K00281; EC 1.4.4.2]

## Compounds on the reference map, across all species
ATP; S-Adenosyl-L-methionine; S-Adenosyl-L-homocysteine; Glycine; L-Serine; L-Methionine; L-Cysteine; Tetrahydrofolate; Choline; 5,10-Methylenetetrahydrofolate; L-Homocysteine; Adenosine; Sarcosine; 10-Formyltetrahydrofolate; dTMP; dUMP; Dihydrofolate; 5-Methyltetrahydrofolate; 5,10-Methenyltetrahydrofolate; Folate; Betaine aldehyde; 5-Formiminotetrahydrofolate; Betaine; N,N-Dimethylglycine; L-Cystathionine; Folinic acid

The pathway described above: One carbon pool by folate - Solanum stenotomum
KEGG pathway sstn00670
Class: Metabolism > Metabolism of cofactors and vitamins

## Modules complete in this genome
* C1-unit interconversion, prokaryotes (M00140)
* Betaine biosynthesis, choline => betaine (M00555)
* Glycine cleavage system (M00621)

## Related pathways
* Glycine, serine and threonine metabolism; Cysteine and methionine metabolism; Folate biosynthesis
